A KEGG organism pathway
Organism: Nocardia vulneris (Prokaryotes > Bacteria > Actinomycetota > Nocardia)
The steps and any description are KEGG's general ones. This genome's genes are matched to them by orthology.
Only part of this genome's gene assignments is listed here.

## Reactions
(S)-Hemiketal => (S)-DNPA. (S)-Hemiketal <=> (S)-DNPA + H2O (R09308, EC 4.2.1.-). Catalysed by dehydratase: V7968_30545.
7,9,12-Decaketide intermediate 3 <=> UWM6 (R09340). Catalysed by cyclase: V7968_14830.
UWM6 <=> Rabelomycin (R09341). Catalysed by bifunctional hydroxylase/dehydrase: V7968_14865.
2,3-Dehydro-UWM6 <=> Dehydrorabelomycin (R09343). Catalysed by bifunctional hydroxylase/dehydrase: V7968_14865.

The pathway described above: Biosynthesis of type II polyketide products - Nocardia vulneris
KEGG pathway nvu01057
Class: Metabolism > Metabolism of terpenoids and polyketides
